EIF5A hypusination in Glaucomycena venus

Class: Protein modification. Proteins placed by automatic annotation (unreviewed entries).

Member: deoxyhypusine monooxygenase (EC 1.14.99.29). Genes: LIA1 (MVEN_00377700, A0A8H7D8B1)
  [eIF5A protein]-deoxyhypusine + AH2 + O2 = [eIF5A protein]-hypusine + A + H2O [RHEA:14101]
